# Protein biosynthesis > ribosome biogenesis > large ribosomal subunit (LSU) > LSU proteome > component RPL13

Organism: Selaginella moellendorffii
Source: MapMan bin assignment (PLAZA 5.0)

Genes assigned to this bin (2):
- SMO361G0486
- SMO361G0746

Identifier: 17.1.2.1.13
Parent bin: Protein biosynthesis > ribosome biogenesis > large ribosomal subunit (LSU) > LSU proteome
